Starch and sucrose metabolism in Proteus penneri ATCC 35198
Subsystem of AGORA2 Proteus penneri ATCC 35198, a genome-scale metabolic model of Proteus penneri ATCC 35198, version 2.01. It holds 7 reactions and 12 genes.
Reactions are grouped by the subsystem they have in other AGORA2 strains.

- ATP + cellobiose -> 6-Phospho-beta-D-glucosyl-(1,4)-D-glucose + ADP + H+ in the cytoplasm. beta-glucoside kinase, cellobiose kinase, encoded by g.1703.peg.3065.
- H2O + Sucrose 6-phosphate -> D-Fructose + D-Glucose 6-phosphate in the cytoplasm. beta-fructofuranosidase (EC 3.2.1.26), encoded by g.1703.peg.3528 or g.1703.peg.663.
- ADP alpha-D-glucoside(2-) -> ADP + Glycogen + H+ in the cytoplasm. glycogen synthase (ADPGlc) (EC 2.4.1.21), encoded by g.1703.peg.3730.
- Glycogen + phosphate -> D-Glucose 1-phosphate in the cytoplasm. glycogen phosphorylase, encoded by g.1703.peg.3082 or g.1703.peg.3635.
- 3-Phospho-D-glyceroyl phosphate + D-Glucose 1-phosphate <-> 3-Phospho-D-glycerate + Alpha-D-Glucose 1,6-bisphosphate in the cytoplasm. 3 phospho D glyceroyl phosphate alpha D glucose 1 phosphate 6 phosphotransferase, encoded by g.1703.peg.503 or g.1703.peg.358 or g.1703.peg.903.
- H2O + Maltose 6-phosphate -> D-Glucose 6-phosphate + D-glucose in the cytoplasm. maltose-6-phosphate hydrolase (EC 3.2.1.122), encoded by g.1703.peg.2185.
- H2O + UDPglucose -> D-Glucose 1-phosphate + 2 H+ + UMP in the cytoplasm. UDPglucose Pyrophosphohydrolase (EC 3.6.1.45, 3.6.1.8, 3.6.1.9), encoded by g.1703.peg.557 or g.1703.peg.614.

Genes: g.1703.peg.3065, g.1703.peg.3528, g.1703.peg.663, g.1703.peg.503, g.1703.peg.358, g.1703.peg.903, g.1703.peg.3082, g.1703.peg.3635, g.1703.peg.3730, g.1703.peg.2185, g.1703.peg.557, g.1703.peg.614